Organism: Thiosulfativibrio zosterae. Proteins placed by automatic annotation (unreviewed entries).

Member: 3-deoxy-8-phosphooctulonate synthase (EC 2.5.1.55). Genes: kdsA (THMIRHAT_15220, A0A6F8PNW7)
  D-arabinose 5-phosphate + phosphoenolpyruvate + H2O = 3-deoxy-alpha-D-manno-2-octulosonate-8-phosphate + phosphate [RHEA:14053]

Pathway: lipopolysaccharide biosynthesis (bacterial outer membrane biogenesis) in Thiosulfativibrio zosterae.
